Pathway: Folate biosynthesis - Pseudolactococcus carnosus
KEGG pathway lcar00790
Organism: Pseudolactococcus carnosus (Prokaryotes > Bacteria > Bacilli > Pseudolactococcus)
Genes are placed on KEGG's reference pathway by orthology. The organism may not use every step.
Class: Metabolism > Metabolism of cofactors and vitamins

Tetrahydrofolate biosynthesis, GTP => THF (module M00126, partly present):
1) GTP => Formamidopyrimidine nucleoside triphosphate. GTP + H2O <=> Formamidopyrimidine nucleoside triphosphate (R00428, EC 3.5.4.16). Catalysed by GTP cyclohydrolase IA: BHS00_01095.
2) Formamidopyrimidine nucleoside triphosphate => 2,5-Diaminopyrimidine nucleoside triphosphate. Formamidopyrimidine nucleoside triphosphate + H2O <=> 2,5-Diaminopyrimidine nucleoside triphosphate + Formate (R05046, EC 3.5.4.16). Catalysed by GTP cyclohydrolase IA: BHS00_01095.
3) 2,5-Diaminopyrimidine nucleoside triphosphate <=> 2,5-Diamino-6-(5'-triphosphoryl-3',4'-trihydroxy-2'-oxopentyl)-amino-4-oxopyrimidine (R05048, EC 3.5.4.16). Catalysed by GTP cyclohydrolase IA: BHS00_01095.
4) 2,5-Diamino-6-(5'-triphosphoryl-3',4'-trihydroxy-2'-oxopentyl)-amino-4-oxopyrimidine => 7,8-Dihydroneopterin 3'-triphosphate. 7,8-Dihydroneopterin 3'-triphosphate + H2O <=> 2,5-Diamino-6-(5'-triphosphoryl-3',4'-trihydroxy-2'-oxopentyl)-amino-4-oxopyrimidine (R04639, EC 3.5.4.16). Catalysed by GTP cyclohydrolase IA: BHS00_01095.
5) 7,8-Dihydroneopterin 3'-triphosphate => Dihydroneopterin phosphate. Reaction R04638. No gene is listed for this step.
6) Dihydroneopterin phosphate => 7,8-Dihydroneopterin. Reaction R04621. No gene is listed for this step.
7) 7,8-Dihydroneopterin => 6-(Hydroxymethyl)-7,8-dihydropterin. 7,8-Dihydroneopterin <=> Glycolaldehyde + 6-(Hydroxymethyl)-7,8-dihydropterin (R03504, EC 4.1.2.25). Catalysed by 7,8-dihydroneopterin aldolase/epimerase/oxygenase: BHS00_01085.
8) 6-(Hydroxymethyl)-7,8-dihydropterin => 6-Hydroxymethyl-7,8-dihydropterin diphosphate. ATP + 6-(Hydroxymethyl)-7,8-dihydropterin <=> AMP + 6-Hydroxymethyl-7,8-dihydropterin diphosphate (R03503, EC 2.7.6.3). Catalysed by 2-amino-4-hydroxy-6-hydroxymethyldihydropteridine diphosphokinase: BHS00_01090.
9) From the product of step 7: 6-(Hydroxymethyl)-7,8-dihydropterin => Dihydropteroate. 6-(Hydroxymethyl)-7,8-dihydropterin + 4-Aminobenzoate <=> Dihydropteroate + H2O (R03066, EC 2.5.1.15). Catalysed by dihydropteroate synthase: BHS00_01100.
10) From the product of step 8: 6-Hydroxymethyl-7,8-dihydropterin diphosphate => Dihydropteroate. 6-Hydroxymethyl-7,8-dihydropterin diphosphate + 4-Aminobenzoate <=> Diphosphate + Dihydropteroate (R03067, EC 2.5.1.15). Catalysed by dihydropteroate synthase: BHS00_01100.
11) Dihydropteroate => Dihydrofolate. ATP + Dihydropteroate + L-Glutamate <=> ADP + Orthophosphate + Dihydrofolate (R02237, EC 6.3.2.12, 6.3.2.17). Catalysed by dihydrofolate synthase / folylpolyglutamate synthase: BHS00_05305.
12) Dihydrofolate <=> Tetrahydrofolate. Tetrahydrofolate + NAD+ <=> Dihydrofolate + NADH + H+ (R00936, EC 1.5.1.3). Catalysed by dihydrofolate reductase: BHS00_04800. Alternatively: Tetrahydrofolate + NADP+ <=> Dihydrofolate + NADPH + H+ (R00939, EC 1.5.1.3). Catalysed by dihydrofolate reductase: BHS00_04800.

Further reactions:
  GTP => 2,5-Diamino-6-(5-phospho-D-ribosylamino)pyrimidin-4(3H)-one. GTP + 4 H2O <=> Formate + 2,5-Diamino-6-(5-phospho-D-ribosylamino)pyrimidin-4(3H)-one + 2 Orthophosphate (R00425, EC 3.5.4.25). Catalysed by 3,4-dihydroxy 2-butanone 4-phosphate synthase / GTP cyclohydrolase II: BHS00_04205.
  7,8-Dihydroneopterin => 7,8-Dihydroxanthopterin. 7,8-Dihydroneopterin + Oxygen <=> 7,8-Dihydroxanthopterin + Formate + Glycolaldehyde (R11037, EC 1.13.11.81). Catalysed by 7,8-dihydroneopterin aldolase/epimerase/oxygenase: BHS00_01085.
  7,8-Dihydroneopterin <=> 7,8-Dihydromonapterin (R11073, EC 5.1.99.8). Catalysed by 7,8-dihydroneopterin aldolase/epimerase/oxygenase: BHS00_01085.
  Dihydrofolate <=> Folate. Dihydrofolate + NAD+ <=> Folate + NADH + H+ (R02235, EC 1.5.1.3). Catalysed by dihydrofolate reductase: BHS00_04800.
  Folate => Tetrahydrofolate. Tetrahydrofolate + 2 NAD+ <=> Folate + 2 NADH + 2 H+ (R00937, EC 1.5.1.3). Catalysed by dihydrofolate reductase: BHS00_04800.
  Tetrahydrofolate <=> THF-L-glutamate. ATP + Tetrahydrofolate + L-Glutamate <=> ADP + Orthophosphate + THF-L-glutamate (R00942, EC 6.3.2.17). Catalysed by dihydrofolate synthase / folylpolyglutamate synthase: BHS00_05305.
  Folate => Tetrahydrofolate. Tetrahydrofolate + 2 NADP+ <=> Folate + 2 NADPH + 2 H+ (R00940, EC 1.5.1.3). Catalysed by dihydrofolate reductase: BHS00_04800.
  Dihydrofolate <=> Folate. Dihydrofolate + NADP+ <=> Folate + NADPH + H+ (R02236, EC 1.5.1.3). Catalysed by dihydrofolate reductase: BHS00_04800.
  7,8-Dihydrobiopterin => Tetrahydrobiopterin. Tetrahydrobiopterin + NADP+ <=> 7,8-Dihydrobiopterin + NADPH + H+ (R11765, EC 1.5.1.3). Catalysed by dihydrofolate reductase: BHS00_04800.
  Chorismate => 4-Amino-4-deoxychorismate. Chorismate + L-Glutamine <=> 4-Amino-4-deoxychorismate + L-Glutamate (R01716, EC 2.6.1.85). Catalysed by para-aminobenzoate synthetase / 4-amino-4-deoxychorismate lyase: BHS00_07145.
  4-Amino-4-deoxychorismate => 4-Aminobenzoate. 4-Amino-4-deoxychorismate <=> 4-Aminobenzoate + Pyruvate (R05553, EC 4.1.3.38). Catalysed by para-aminobenzoate synthetase / 4-amino-4-deoxychorismate lyase: BHS00_07145.
  THF-polyglutamate <=> THF-polyglutamate. ATP + THF-polyglutamate(n) + L-Glutamate <=> ADP + Orthophosphate + THF-polyglutamate(n+1) (R04241, EC 6.3.2.17). Catalysed by dihydrofolate synthase / folylpolyglutamate synthase: BHS00_05305.
